Secondary metabolism > terpenoids > terpene biosynthesis > isopentenyl phosphate kinase
Phyllostachys edulis, MapMan bin assignment (PLAZA 5.0)

Identifier: 9.1.4.1
Parent bin: Secondary metabolism > terpenoids > terpene biosynthesis

Genes assigned to this bin (1):
- PH02Gene00758
